Galactose metabolism in Streptobacillus felis 131000547
Subsystem of EMBL GEMs Streptobacillus felis 131000547, a genome-scale metabolic model of Streptobacillus felis 131000547. It holds 3 reactions and 4 genes.
The model file names no subsystems; reactions are grouped by the subsystem or pathway that their identifiers have in BiGG, VMH, KEGG or MetaCyc, so a group may be only a fragment of its pathway.

- H2O + Lactose-6-phosphate → D-Glucose + D-Galactose 6-phosphate in the cytosol. 6-phospho-beta-galactosidase, encoded by WP_067321564.1.
- D-Galactose 6-phosphate ⇌ D-Tagatose 6-phosphate in the cytosol. Galactose-6-phosphate isomerase, encoded by WP_067321555.1 and WP_067321587.1.
- Alpha-D-Galactose 1-phosphate + H+ + UTP ⇌ Diphosphate + UDPgalactose in the cytosol. Galactose 1 phosphate uridylyltransferase (EC 2.7.7.64), encoded by WP_067323119.1.

Genes: WP_067321564.1, WP_067321555.1, WP_067321587.1, WP_067323119.1